# Cytoskeleton organisation > microfilament network > actin organisation > regulator protein (WALLIN)

Organism: Brassica rapa
Source: MapMan bin assignment (PLAZA 5.0)

Genes assigned to this bin (1):
- BraA09t37484Z

Identifier: 20.2.3.3
Parent bin: Cytoskeleton organisation > microfilament network > actin organisation
